L-lysine degradation via saccharopine pathway in Pseudomonas fulva 12-X

Class: Amino-acid degradation. Proteins placed by automatic annotation (unreviewed entries).

Sub-pathway: glutaryl-CoA from L-lysine
Step 6 of 6: dihydrolipoyllysine-residue succinyltransferase (EC 2.3.1.61). Genes: Psefu_2492 (F6AEN1)
  N(6)-[(R)-dihydrolipoyl]-L-lysyl-[protein] + succinyl-CoA = N(6)-[(R)-S(8)-succinyldihydrolipoyl]-L-lysyl-[protein] + CoA [RHEA:15213]
